Fatty acid beta-oxidation in Pedobacter frigidisoli

Class: Lipid metabolism. Proteins placed by automatic annotation (unreviewed entries).

Member: 3-hydroxyacyl-CoA dehydrogenase (EC 1.1.1.35). Genes: EZ449_00105 (A0A4R0P6E7)
  a (3S)-3-hydroxyacyl-CoA + NAD(+) = a 3-oxoacyl-CoA + NADH + H(+) [RHEA:22432]
